Organism: Arabidopsis thaliana. Proteins placed by automatic annotation (unreviewed entries).

Sub-pathway: UDP-alpha-D-xylose from UDP-alpha-D-glucuronate
Step 1 of 1: UDP-glucuronate decarboxylase (EC 4.1.1.35). Genes: UXS1 (At3g53520, B3H4I6), UXS3 (At5g59290, F4KHU8), UXS6 (At2g28760, A0A1P8B345)
  UDP-alpha-D-glucuronate + H(+) = UDP-alpha-D-xylose + CO2 [RHEA:23916]

Not placed at a step:
Other members. Genes: UXS4 (At2g47650, C0Z2I3), Q94A44

Pathway: UDP-alpha-D-xylose biosynthesis (nucleotide-sugar biosynthesis) in Arabidopsis thaliana.
